A KEGG organism pathway
Organism: Terasakiella halodenitrificans LRMN1-isolate (Prokaryotes > Bacteria > Alphaproteobacteria > Rhodospirillales)
Genes are placed on KEGG's reference pathway by orthology. The organism may not use every step.
Only part of this genome's gene assignments is listed here.

Reactions
[Protein]-S8-aminomethyldihydrolipoyllysine + Tetrahydrofolate <=> Dihydrolipoylprotein + 5,10-Methylenetetrahydrofolate + Ammonia (R04125, EC 2.1.2.10). Catalysed by glycine cleavage system T protein (aminomethyltransferase): gcvT (ACNI26_00590), gcvT (ACNI26_06160).

Name of this pathway: Lipoic acid metabolism - Terasakiella halodenitrificans LRMN1-isolate
KEGG pathway thaf00785
Class: Metabolism > Metabolism of cofactors and vitamins
